L-serine biosynthesis in Propioniferax innocua

Class: Amino-acid biosynthesis. Proteins placed by automatic annotation (unreviewed entries).

Sub-pathway: L-serine from 3-phospho-D-glycerate
Step 1 of 3: phosphoglycerate dehydrogenase (EC 1.1.1.95); 2-oxoglutarate reductase (EC 1.1.1.399). Genes: FB460_1450 (A0A542ZBC4)
  (2R)-3-phosphoglycerate + NAD(+) = 3-phosphooxypyruvate + NADH + H(+) [RHEA:12641]
  (R)-2-hydroxyglutarate + NAD(+) = 2-oxoglutarate + NADH + H(+) [RHEA:49612]
Step 2 of 3: phosphoserine transaminase (EC 2.6.1.52). Genes: FB460_1771 (A0A542ZC46)
  O-phospho-L-serine + 2-oxoglutarate = 3-phosphooxypyruvate + L-glutamate [RHEA:14329]
  4-(phosphooxy)-L-threonine + 2-oxoglutarate = (R)-3-hydroxy-2-oxo-4-phosphooxybutanoate + L-glutamate [RHEA:16573]
Step 3 of 3: phosphoserine phosphatase (EC 3.1.3.3). Genes: FB460_2475 (A0A542Z8F3)
  O-phospho-L-serine + H2O = L-serine + phosphate [RHEA:21208]
  O-phospho-D-serine + H2O = D-serine + phosphate [RHEA:24873]
